Lysine metabolism in Paenibacillus senegalimassiliensis CCUG 69869
Subsystem of AGORA2 Paenibacillus senegalimassiliensis CCUG 69869, a genome-scale metabolic model of Paenibacillus senegalimassiliensis CCUG 69869, version 2.01. It holds 9 reactions and 9 genes.
Reactions are grouped by the subsystem they have in other AGORA2 strains.

1. N-acetyl-L,L-diaminopimelate deacetylase (DAPDA), EC 3.5.1.47
   H2O + N6-Acetyl-LL-2,6-diaminoheptanedioate ⇌ LL-2,6-Diaminoheptanedioate + Acetate  (cytoplasm)
   Genes: BN3279_RS04890

2. L,L-diaminopimelate aminotransferase (26DAPLLAT), EC 2.6.1.83
   LL-2,6-Diaminoheptanedioate + 2-Oxoglutarate ⇌ L-glutamate + H2O + H+ + 2,3,4,5-Tetrahydrodipicolinate  (cytoplasm)
   Genes: BN3279_RS16145

3. 2,3,4,5-Tetrahydrodipicolinate:NAD+ oxidoreductase (THDPOR)
   NAD+ + 2,3,4,5-Tetrahydrodipicolinate ⇌ 2,3-Dihydrodipicolinate + H+ + NADH  (cytoplasm)
   Genes: BN3279_RS17760

4. dihydrodipicolinate reductase (NADPH) (DHDPRy), EC 1.3.1.26
   2,3-Dihydrodipicolinate + H+ + NADPH → NADP+ + 2,3,4,5-Tetrahydrodipicolinate  (cytoplasm)
   Genes: BN3279_RS17760

5. diaminopimelate epimerase (DAPE), EC 5.1.1.7
   LL-2,6-Diaminoheptanedioate ⇌ meso-2,6-Diaminoheptanedioate  (cytoplasm)
   Genes: BN3279_RS16745

6. diaminopimelate decarboxylase (DAPDC), EC 4.1.1.20
   meso-2,6-Diaminoheptanedioate + H+ → CO2 + L-lysine  (cytoplasm)
   Genes: BN3279_RS17345

7. dihydrodipicolinate synthase (DHDPS), EC 4.3.3.7
   L-Aspartate 4-semialdehyde + Pyruvate → 2,3-Dihydrodipicolinate + 2 H2O + H+  (cytoplasm)
   Genes: BN3279_RS20375 or BN3279_RS09395

8. L-2-Amino-6-oxopimelate conversion to 2,3,4,5-Tetrahydrodipicolinate (spontaneous) (L2A6ODs)
   L-2-Amino-6-oxopimelate → H2O + H+ + 2,3,4,5-Tetrahydrodipicolinate  (cytoplasm)

9. succinyl-diaminopimelate desuccinylase (SDPDS), EC 3.5.1.18
   H2O + N-Succinyl-LL-2,6-diaminoheptanedioate → LL-2,6-Diaminoheptanedioate + Succinate  (cytoplasm)
   Genes: BN3279_RS19360 or BN3279_RS05340